Phenylacetate degradation in Sphaerisporangium krabiense

Class: Aromatic compound metabolism. Proteins placed by automatic annotation (unreviewed entries).

Member: phenylacetate--CoA ligase (EC 6.2.1.30). Genes: BJ981_004016 (A0A7W8Z6B8)
  2-phenylacetate + ATP + CoA = phenylacetyl-CoA + AMP + diphosphate [RHEA:20956]
